Organism: Malus domestica
Source: MapMan bin assignment (PLAZA 5.0)

Genes assigned to this bin (5):
MD16G1129000, MD12G1231500, MD13G1129100, MD06G1132600, MD14G1149000

MapMan bin: Vesicle trafficking > exocytic trafficking > exocytosis regulation > Exocyst-associated SCD complex > component SCD2
Identifier: 22.5.2.1.2
Parent bin: Vesicle trafficking > exocytic trafficking > exocytosis regulation > Exocyst-associated SCD complex
